# Non-small cell lung cancer - Herpailurus yagouaroundi (jaguarundi)
KEGG pathway pyu05223
Organism: Herpailurus yagouaroundi (jaguarundi) (Eukaryotes > Animals > Mammals > Carnivora)
Projected from a reference pathway through KEGG orthologs, so not all of it need apply to this organism.
Class: Human Diseases > Cancer: specific types

Lung cancer is a leading cause of cancer death among men and women in industrialized countries. Non-small-cell lung cancer (NSCLC) accounts for approximately 85% of lung cancer and represents a heterogeneous group of cancers, consisting mainly of squamous cell (SCC), adeno (AC) and large-cell carcinoma. Molecular mechanisms altered in NSCLC include activation of oncogenes, such as K-RAS, EGFR and EML4-ALK, and inactivation of tumorsuppressor genes, such as p53, p16INK4a, RAR-beta, and RASSF1. Point mutations within the K-RAS gene inactivate GTPase activity and the p21-RAS protein continuously transmits growth signals to the nucleus. Mutations or overexpression of EGFR leads to a proliferative advantage. EML4-ALK fusion leads to constitutive ALK activation, which causes cell proliferation, invasion, and inhibition of apoptosis. Inactivating mutation of p53 can lead to more rapid proliferation and reduced apoptosis. The protein encoded by the p16INK4a inhibits formation of CDK-cyclin-D complexes by competitive binding of CDK4 and CDK6. Loss of p16INK4a expression is a common feature of NSCLC. RAR-beta is a nuclear receptor that bears vitamin-A-dependent transcriptional activity. RASSF1A is able to form heterodimers with Nore-1, an RAS effector.Therefore loss of RASSF1A might shift the balance of RAS activity towards a growth-promoting effect.

Interactions and regulation (reference wiring, genes placed by orthology)
- Key: -> activation, -| inhibition, => induced expression, =| repressed expression, --- binding, -+- dissociation, ..> indirect effect, -/- lost interaction, ... state change.
- Retinoate/9-cis-Retinoic acid -/- the complex of RARB + RXRA/RXRB/RXRG
- the complex of RASSF1 + RASSF5 -/- STK4
- 121034522 [CDKN2A] -/- the complex of CDK4/CDK6 + CCND1
- the complex of CDK4/CDK6 + CCND1 phosphorylates RB1
- KRAS -> RASSF1; PIK3CD group (PIK3CD, PIK3CB, PIK3CA, PIK3R2, PIK3R1, PIK3R3); BRAF/RAF1/ARAF
- RASSF1 --- RASSF5
- RASSF1 -/- CCND1
- PIK3CD group -> Phosphatidylinositol-3,4,5-trisphosphate
- Phosphatidylinositol-3,4,5-trisphosphate -> AKT2/AKT3/AKT1; PDPK1
- PDPK1 -> AKT2/AKT3/AKT1 (phosphorylation)
- AKT2/AKT3/AKT1 -| BAD; CASP9; FOXO3 (phosphorylation)
- BRAF/RAF1/ARAF -> MAP2K1/MAP2K2 (phosphorylation)
- MAP2K1/MAP2K2 -> MAPK3/MAPK1 (phosphorylation)
- MAPK3/MAPK1 => CCND1
- E2F1/E2F2/E2F3 -+- RB1
- EGF -> EGFR; ERBB2
- ERBB2 -> GRB2; PIK3CD/PIK3CB/PIK3CA
- ERBB2 -> PLCG1/PLCG2 (phosphorylation)
- GRB2 -> SOS2/SOS1
- SOS2/SOS1 -> HRAS/KRAS/NRAS
- HRAS/KRAS/NRAS -> BRAF/RAF1/ARAF
- PLCG1/PLCG2 -> Calcium cation; Diacylglycerol
- Diacylglycerol -> PRKCA/PRKCB/PRKCG
- PRKCA/PRKCB/PRKCG -> BRAF/RAF1/ARAF
- Calcium cation -> PRKCA/PRKCB/PRKCG
- PIK3CD/PIK3CB/PIK3CA -> Phosphatidylinositol-3,4,5-trisphosphate
- EGFR -> GRB2; PIK3CD/PIK3CB/PIK3CA
- EGFR -> PLCG1/PLCG2 (phosphorylation)
- TGFA -> EGFR; ERBB2
- HGF -> MET
- MET -> GRB2; PIK3CD/PIK3CB/PIK3CA
- TP53 -/- CDKN1A; GADD45G/GADD45B/GADD45A; BAX; BAK1; DDB2; POLK
- EML4/ALK -> PIK3CD/PIK3CB/PIK3CA; JAK3
- EML4/ALK -> HRAS/KRAS/NRAS (indirect effect)
- JAK3 -> STAT3/STAT5B/121045023 [STAT5A] (phosphorylation)
- KIF5B group (KIF5B, KIF5C, KIF5A, RET) is linked to HRAS/KRAS/NRAS (relation type not given)

Genes
- PLCG2 (121009974): 1-phosphatidylinositol 4,5-bisphosphate phosphodiesterase gamma-2 [K05859; EC 3.1.4.11]
- JAK3 (121010992): tyrosine-protein kinase JAK3 [K11218; EC 2.7.10.2]
- PIK3R2 (121011002): phosphatidylinositol 3-kinase regulatory subunit beta [K02649]
- RASSF1 (121011244): ras association domain-containing protein 1 isoform X1 [K09850]
- AKT2 (121011444): RAC-beta serine/threonine-protein kinase isoform X1 [K04456; EC 2.7.11.1]
- E2F1 (121012039): transcription factor E2F1 [K17454]
- STK4 (121012141): serine/threonine-protein kinase 4 [K04411]
- PLCG1 (121012188): 1-phosphatidylinositol 4,5-bisphosphate phosphodiesterase gamma-1 isoform X1 [K01116; EC 3.1.4.11]
- RB1 (121012950): retinoblastoma-associated protein isoform X1 [K06618]
- GADD45G (121013741): growth arrest and DNA damage-inducible protein GADD45 gamma [K04402]
- POLK (121014378): DNA polymerase kappa isoform X1 [K03511; EC 2.7.7.7]
- KIF5B (121014641): kinesin-1 heavy chain [K10396; EC 5.6.1.3]
- PIK3R1 (121014969): phosphatidylinositol 3-kinase regulatory subunit alpha isoform X1 [K02649]
- AKT3 (121015111): RAC-gamma serine/threonine-protein kinase isoform X1 [K04456; EC 2.7.11.1]
- PRKCA (121015308): protein kinase C alpha type isoform X1 [K02677; EC 2.7.11.13]
- TP53 (121015982): cellular tumor antigen p53 [K04451]
- FHIT (121016785): bis(5'-adenosyl)-triphosphatase isoform X1 [K01522; EC 3.6.1.29]
- EGFR (121017018): epidermal growth factor receptor [K04361; EC 2.7.10.1]
- GRB2 (121017912): growth factor receptor-bound protein 2 [K04364]
- BAX (121018751): apoptosis regulator BAX isoform X1 [K02159]
- PRKCG (121018827): protein kinase C gamma type isoform X1 [K19663; EC 2.7.11.13]
- TGFA (121019131): protransforming growth factor alpha [K08774]
- PRKCB (121019369): protein kinase C beta type isoform X1 [K19662; EC 2.7.11.13]
- PDPK1 (121019662): 3-phosphoinositide-dependent protein kinase 1 isoform X1 [K06276; EC 2.7.11.1]
- E2F3 (121020536): transcription factor E2F3 [K06620]
- PIK3CD (121020585): phosphatidylinositol 4,5-bisphosphate 3-kinase catalytic subunit delta isoform isoform X1 [K00922; EC 2.7.1.153]
- RXRG (121020839): retinoic acid receptor RXR-gamma isoform X1 [K08526]
- RXRA (121021222): retinoic acid receptor RXR-alpha isoform X1 [K08524]
- GADD45B (121021432): growth arrest and DNA damage-inducible protein GADD45 beta [K04402]
- MAP2K2 (121021465): dual specificity mitogen-activated protein kinase kinase 2 isoform X1 [K04369; EC 2.7.12.2]
- CASP9 (121021539): caspase-9 isoform X1 [K04399; EC 3.4.22.62]
- RASSF5 (121021586): ras association domain-containing protein 5 isoform X1 [K08015]
- MAPK3 (121022226): mitogen-activated protein kinase 3 [K04371; EC 2.7.11.24]
- HRAS (121022826): GTPase HRas isoform X1 [K02833]
- MAPK1 (121023018): mitogen-activated protein kinase 1 [K04371; EC 2.7.11.24]
- E2F2 (121023030): transcription factor E2F2 [K09389]
- CCND1 (121023852): G1/S-specific cyclin-D1 isoform X1 [K04503]
- BAD (121023947): bcl2-associated agonist of cell death [K02158]
- ARAF (121026094): serine/threonine-protein kinase A-Raf [K08845; EC 2.7.11.1]
- PIK3R3 (121027050): phosphatidylinositol 3-kinase regulatory subunit gamma [K02649]
- GADD45A (121027286): growth arrest and DNA damage-inducible protein GADD45 alpha [K04402]
- NRAS (121027738): GTPase NRas [K07828]
- BRAF (121028241): serine/threonine-protein kinase B-raf isoform X1 [K04365; EC 2.7.11.1]
- MET (121028446): hepatocyte growth factor receptor isoform X1 [K05099; EC 2.7.10.1]
- CDK6 (121028738): cyclin-dependent kinase 6 [K02091; EC 2.7.11.22]
- HGF (121028796): hepatocyte growth factor isoform X1 [K05460]
- RXRB (121029271): retinoic acid receptor RXR-beta isoform X1 [K08525]
- BAK1 (121029294): bcl-2 homologous antagonist/killer [K14021]
- CDKN1A (121029363): cyclin-dependent kinase inhibitor 1 [K06625]
- FOXO3 (121029870): forkhead box protein O3 [K09408]
- KIF5C (121030544): kinesin heavy chain [K10396; EC 5.6.1.3]
- EGF (121031012): LOW QUALITY PROTEIN: pro-epidermal growth factor [K04357]
- SOS2 (121031737): son of sevenless homolog 2 isoform X1 [K03099]
- AKT1 (121032358): RAC-alpha serine/threonine-protein kinase isoform X1 [K04456; EC 2.7.11.1]
- RARB (121033582): retinoic acid receptor beta isoform X1 [K08528]
- PIK3CB (121033733): phosphatidylinositol 4,5-bisphosphate 3-kinase catalytic subunit beta isoform [K00922; EC 2.7.1.153]
- PIK3CA (121034018): phosphatidylinositol 4,5-bisphosphate 3-kinase catalytic subunit alpha isoform [K00922; EC 2.7.1.153]
- 121034522: cyclin-dependent kinase inhibitor 2A [K06621]
- RET (121036970): proto-oncogene tyrosine-protein kinase receptor Ret [K05126; EC 2.7.10.1]
- KRAS (121038809): GTPase KRas isoform X1 [K07827]
- CDK4 (121040857): cyclin-dependent kinase 4 isoform X1 [K02089; EC 2.7.11.22]
- KIF5A (121040872): kinesin heavy chain isoform X1 [K10396; EC 5.6.1.3]
- RAF1 (121041241): RAF proto-oncogene serine/threonine-protein kinase isoform X1 [K04366; EC 2.7.11.1]
- MAP2K1 (121041863): dual specificity mitogen-activated protein kinase kinase 1 isoform X1 [K04368; EC 2.7.12.2]
- DDB2 (121043455): DNA damage-binding protein 2 isoform X1 [K10140]
- ALK (121044299): ALK tyrosine kinase receptor isoform X1 [K05119; EC 2.7.10.1]
- SOS1 (121044367): son of sevenless homolog 1 isoform X1 [K03099]
- EML4 (121044391): echinoderm microtubule-associated protein-like 4 isoform X1 [K15420]
- ERBB2 (121044914): receptor tyrosine-protein kinase erbB-2 isoform X1 [K05083; EC 2.7.10.1]
- STAT5B (121045021): LOW QUALITY PROTEIN: signal transducer and activator of transcription 5B [K11224]
- 121045023: signal transducer and activator of transcription 5A [K11223]
- STAT3 (121045024): signal transducer and activator of transcription 3 isoform X1 [K04692]

Compounds on the reference map, across all species
Calcium cation; Diacylglycerol; Retinoate; D-myo-Inositol 1,4,5-trisphosphate; Phosphatidylinositol-3,4,5-trisphosphate; 9-cis-Retinoic acid

Diseases
- Non-small cell lung cancer (H00014)

Related pathways
- MAPK signaling pathway; ErbB signaling pathway; Ras signaling pathway; Calcium signaling pathway; Cell cycle; p53 signaling pathway; PI3K-Akt signaling pathway
